MapMan bin: Cellular respiration > oxidative phosphorylation > cytochrome c > cytochrome c protein
Species: Digitaria exilis
Database: MapMan bin assignment (PLAZA 5.0)
Identifier: 2.4.4.1
Parent bin: Cellular respiration > oxidative phosphorylation > cytochrome c

Genes assigned to this bin (4):
- Dexi3A01G0023560
- Dexi3B01G0024290
- Dexi5A01G0034680
- Dexi5B01G0034740
